Pathway: Novobiocin biosynthesis - Deinococcus taeanensis
KEGG pathway dtae00401
Organism: Deinococcus taeanensis (Prokaryotes > Bacteria > Deinococcota > Deinococcus)
Derived from the reference map by orthology, which does not show that the pathway is active here.
Class: Metabolism > Biosynthesis of other secondary metabolites

## Reactions
  L-Tyrosine <=> 3-(4-Hydroxyphenyl)pyruvate. L-Tyrosine + 2-Oxoglutarate <=> 3-(4-Hydroxyphenyl)pyruvate + L-Glutamate (R00734, EC 2.6.1.1, 2.6.1.9). Catalysed by aspartate aminotransferase: LAJ19_07900; aspartate aminotransferase: LAJ19_21105; histidinol-phosphate aminotransferase: LAJ19_01630, LAJ19_18980.
  Prephenate => 3-(4-Hydroxyphenyl)pyruvate. Prephenate + NAD+ <=> 3-(4-Hydroxyphenyl)pyruvate + CO2 + NADH + H+ (R01728, EC 1.3.1.12). Catalysed by prephenate dehydrogenase: LAJ19_05855.
